A KEGG organism pathway
Organism: Notothenia coriiceps (black rockcod) (Eukaryotes > Animals > Fishes > other Teleostei)
Projected from a reference pathway through KEGG orthologs, so not all of it need apply to this organism.

[Reaction sequence 1 (genes listed for only part of it)]
1) D-Glucose 1-phosphate => UDP-glucose. UTP + D-Glucose 1-phosphate <=> Diphosphate + UDP-glucose (R00289, EC 2.7.7.9). Catalysed by UTP--glucose-1-phosphate uridylyltransferase: ugp2b (104942006).
2) UDP-glucose => UDP-glucuronate. UDP-glucose + H2O + 2 NAD+ <=> UDP-glucuronate + 2 NADH + 2 H+ (R00286, EC 1.1.1.22). Catalysed by UDPglucose 6-dehydrogenase: ugdh (104951370).
3) UDP-glucuronate <=> beta-D-Glucuronoside. UDP-glucuronate + ROH <=> UDP + beta-D-Glucuronoside (R01383, EC 2.4.1.17). Catalysed by glucuronosyltransferase: 104941011, 104950571, 104953400, 104956257, 104958159, 104960206.
4) beta-D-Glucuronoside => D-Glucuronate. H2O + beta-D-Glucuronoside <=> D-Glucuronate + Alcohol (R01478, EC 3.2.1.31). Catalysed by beta-glucuronidase: gusb (104964597); klotho: kl (104959401).
5) D-Glucuronate <=> L-Gulonate. L-Gulonate + NADP+ <=> D-Glucuronate + NADPH + H+ (R01481, EC 1.1.1.2). Catalysed by alcohol dehydrogenase (NADP+): akr1a1a (104947807), akr1a1b (104956412).
6) L-Gulonate <=> L-Gulono-1,4-lactone. L-Gulono-1,4-lactone + H2O <=> L-Gulonate (R02933, EC 3.1.1.17). Catalysed by gluconolactonase: rgn (104961844).
7) L-Gulono-1,4-lactone => Ascorbate. Reaction R03184 then R00647 or R10053. No gene is listed for this step.

[Reaction sequence 2 (genes listed for only part of it)]
1) myo-Inositol => D-Glucuronate. myo-Inositol + Oxygen <=> D-Glucuronate + H2O (R01184, EC 1.13.99.1). Catalysed by inositol oxygenase: miox (104949531).
2) D-Glucuronate <=> D-Glucuronate 1-phosphate. ATP + D-Glucuronate <=> ADP + D-Glucuronate 1-phosphate (R01476, EC 2.7.1.43). Catalysed by glucuronokinase: gkup (104958563).
3) D-Glucuronate 1-phosphate => UDP-glucuronate. Reaction R01381. No gene is listed for this step.

[Further reactions]
  UDP-glucuronate => D-Glucuronate. UDP-glucuronate + H2O <=> UDP + D-Glucuronate (R08615, EC 2.4.1.17). Catalysed by glucuronosyltransferase: 104941011, 104950571, 104953400, 104956257, 104958159, 104960206.
  D-Glucuronolactone <=> D-Glucarate. D-Glucuronolactone + NAD+ + 2 H2O <=> D-Glucarate + NADH + H+ (R02957, EC 1.2.1.3). Catalysed by aldehyde dehydrogenase (NAD+): 104944191, 104957501, 104957502, aldh3a2b (104958813), 104960140; aldehyde dehydrogenase family 9 member A1: 104949684, aldh9a1 (104957497); aldehyde dehydrogenase family 7 member A1: aldh7a1 (104947674).
  2,5-Dioxopentanoate <=> 2-Oxoglutarate. 2,5-Dioxopentanoate + NADP+ + H2O <=> 2-Oxoglutarate + NADPH + H+ (R00264, EC 1.2.1.3). Catalysed by aldehyde dehydrogenase (NAD+): 104944191, 104957501, 104957502, aldh3a2b, 104960140.

The pathway described above: Ascorbate and aldarate metabolism - Notothenia coriiceps (black rockcod)
KEGG pathway ncc00053
Class: Metabolism > Carbohydrate metabolism
